A KEGG organism pathway
Organism: Luteibacter aegosomatissinici (Prokaryotes > Bacteria > other Gammaproteobacteria > Luteibacter)
Derived from the reference map by orthology, which does not show that the pathway is active here.
Only part of this genome's gene assignments is listed here.

Genes
metH (L2Y97_16090): methionine synthase [K00548; EC 2.1.1.13]

Name of this pathway: Cobalamin transport and metabolism - Luteibacter aegosomatissinici
KEGG pathway laeo04980
Class: Organismal Systems > Digestive system
